Organism: Parasphingopyxis marina. Proteins placed by automatic annotation (unreviewed entries).

Sub-pathway: L-homocysteine from O-succinyl-L-homoserine
Step 1 of 1. Genes: metZ (H6P80_07260, A0A842HY92)
  O-succinyl-L-homoserine + hydrogen sulfide = L-homocysteine + succinate [RHEA:27826]

Sub-pathway: L-homoserine from L-aspartate
Step 1 of 3: aspartate kinase (EC 2.7.2.4). Genes: H6P80_13640 (A0A842I1M5)
  L-aspartate + ATP = 4-phospho-L-aspartate + ADP [RHEA:23776]
Step 2 of 3: aspartate-semialdehyde dehydrogenase (EC 1.2.1.11). Genes: asd (H6P80_08710, A0A842HZB0)
  L-aspartate 4-semialdehyde + phosphate + NADP(+) = 4-phospho-L-aspartate + NADPH + H(+) [RHEA:24284]

Sub-pathway: L-methionine from L-homocysteine (MetH route)
Step 1 of 1: methionine synthase (EC 2.1.1.13). Genes: metH (H6P80_14220, A0A842HZZ6)
  (6S)-5-methyl-5,6,7,8-tetrahydrofolate + L-homocysteine = (6S)-5,6,7,8-tetrahydrofolate + L-methionine [RHEA:11172]

Sub-pathway: O-acetyl-L-homoserine from L-homoserine
Step 1 of 1: homoserine O-acetyltransferase (EC 2.3.1.31). Genes: metXA (H6P80_01315, A0A842HVH0)
  L-homoserine + acetyl-CoA = O-acetyl-L-homoserine + CoA [RHEA:13701]

Not placed at a step:
Other members. Genes: H6P80_14065 (A0A842HZW7)

Pathway: L-methionine biosynthesis via de novo pathway (amino-acid biosynthesis) in Parasphingopyxis marina.
